One subsystem of Path2Models BMID000000141976, a genome-scale metabolic model of Streptomyces flavogriseus (strain ATCC 33331 / DSM 40990 / IAF-45CD): 2 reactions and 2 genes.
The model assigns no subsystems; reactions are grouped by the KEGG pathway of their KEGG reaction, so a group may be only a fragment of its pathway. Arrows are two-way because the pipeline did not curate directions.

1. Plasmenylethanolamine ethanolamine phosphohydrolase, EC 3.1.4.3
   H(+) + phosphoethanolamine + 1-O-(alk-1-enyl)-2-O-acylglycerol <-> 1-(alk-1-enyl)-2-acyl-sn-glycero-3-phosphoethanolamine + H2O  (intracellular)
   Genes: Sfla_1836 or Sfla_6119
   KEGG R07381

2. R07384, EC 2.7.8.1
   H(+) + 1-(alk-1-enyl)-2-acyl-sn-glycero-3-phosphoethanolamine + CMP <-> 1-O-(alk-1-enyl)-2-O-acylglycerol + CDP-ethanolamine(1-)  (intracellular)
   Genes: Sfla_1836 or Sfla_6119
   KEGG R07384

Genes: Sfla_1836, Sfla_6119

Subsystem: Ether lipid metabolism